Organism: Helianthus annuus
Source: MapMan bin assignment (PLAZA 5.0)

Genes assigned to this bin (2):
- HanXRQChr01g0000491
- HanXRQChr04g0108011

MapMan bin: Cell cycle organisation > mitosis and meiosis > chromosome segregation > centromere assembly and maintenance > chromosome passenger complex (CPC) > kinase component beta-AURORA
Identifier: 13.3.2.2.1.1
Parent bin: Cell cycle organisation > mitosis and meiosis > chromosome segregation > centromere assembly and maintenance > chromosome passenger complex (CPC)
